# DNA damage response > homologous recombination repair (HR) > BRCC DNA-damage response complex

Organism: Spirodela polyrhiza
Source: MapMan bin assignment (PLAZA 5.0)

DNA damage response > homologous recombination repair (HR) > BRCC DNA-damage response complex > component BRCA2 (1):
Spipo23G0041400

DNA damage response > homologous recombination repair (HR) > BRCC DNA-damage response complex > component BRCC36 (1):
- Spipo8G0030700

DNA damage response > homologous recombination repair (HR) > BRCC DNA-damage response complex > component BRCC45 (1):
- Spipo16G0020200

DNA damage response > homologous recombination repair (HR) > BRCC DNA-damage response complex > component RAD51 (1):
- Spipo0G0055500

DNA damage response > homologous recombination repair (HR) > BRCC DNA-damage response complex > component NBA1 (1):
Spipo21G0029000

Identifier: 14.3.2
Parent bin: DNA damage response > homologous recombination repair (HR)
Child terms with annotated genes: DNA damage response > homologous recombination repair (HR) > BRCC DNA-damage response complex > component BRCA2 (1); DNA damage response > homologous recombination repair (HR) > BRCC DNA-damage response complex > component BRCC36 (1); DNA damage response > homologous recombination repair (HR) > BRCC DNA-damage response complex > component BRCC45 (1); DNA damage response > homologous recombination repair (HR) > BRCC DNA-damage response complex > component RAD51 (1); DNA damage response > homologous recombination repair (HR) > BRCC DNA-damage response complex > component NBA1 (1)
